Organism: Physcomitrium patens
Source: MapMan bin assignment (MapMan 3, cosmoss V1.6)

Genes assigned to this bin (9):
Pp1s74_193V6.1, Pp1s5_178V6.1, Pp1s74_193V6.2, Pp1s101_218V6.1, Pp1s44_13V6.1, Pp1s56_243V6.3, Pp1s56_243V6.2, Pp1s56_243V6.1, Pp1s184_111V6.1

MapMan bin: protein > synthesis > ribosomal protein > eukaryotic > 60S subunit > L18A
Identifier: 29.2.1.2.2.518
Parent bin: protein > synthesis > ribosomal protein > eukaryotic > 60S subunit
